EMBL GEMs Thioclava indica DT23 4: Purine and Pyrimidine Biosynthesis
Organism: Thioclava indica DT23 4
20 reactions and 20 genes.
The model file names no subsystems; reactions are grouped by the subsystem or pathway that their identifiers have in BiGG, VMH, KEGG or MetaCyc, so a group may be only a fragment of its pathway.

1. Adenylosuccinate synthase, EC 6.3.4.4
   L-Aspartate + GTP + IMP => N6-(1,2-Dicarboxyethyl)-AMP + GDP + 2 H+ + Phosphate  (cytosol)
   Genes: WP_038129690.1

2. Adenylsuccinate lyase, EC 4.3.2.2
   N6-(1,2-Dicarboxyethyl)-AMP <=> AMP + Fumarate  (cytosol)
   Genes: WP_038129858.1

3. Adenylosuccinate lyase, EC 4.3.2.2
   (S)-2-[5-Amino-1-(5-phospho-D-ribosyl)imidazole-4-carboxamido]succinate <=> 5-Amino-1-(5-Phospho-D-ribosyl)imidazole-4-carboxamide + Fumarate  (cytosol)
   Genes: WP_038129858.1

4. Phosphoribosylaminoimidazolecarboxamide formyltransferase, EC 2.1.2.3
   10-Formyltetrahydrofolate + 5-Amino-1-(5-Phospho-D-ribosyl)imidazole-4-carboxamide <=> 5-Formamido-1-(5-phospho-D-ribosyl)imidazole-4-carboxamide + 5,6,7,8-Tetrahydrofolate  (cytosol)
   Genes: WP_038131259.1

5. IMP cyclohydrolase, EC 3.5.4.10
   H2O + IMP <=> 5-Formamido-1-(5-phospho-D-ribosyl)imidazole-4-carboxamide  (cytosol)
   Genes: WP_038131259.1

6. Phosphoribosylglycinamide formyltransferase, EC 2.1.2.2
   10-Formyltetrahydrofolate + N1-(5-Phospho-D-ribosyl)glycinamide <=> N2-Formyl-N1-(5-phospho-D-ribosyl)glycinamide + H+ + 5,6,7,8-Tetrahydrofolate  (cytosol)
   Genes: WP_038131704.1

7. Phosphoribosylformylglycinamidine synthase, EC 6.3.5.3
   ATP + N2-Formyl-N1-(5-phospho-D-ribosyl)glycinamide + L-Glutamine + H2O => ADP + 2-(Formamido)-N1-(5-phospho-D-ribosyl)acetamidine + L-Glutamate + H+ + Phosphate  (cytosol)
   Genes: WP_038128290.1

8. Phosphoribosylaminoimidazole synthase, EC 6.3.3.1
   ATP + 2-(Formamido)-N1-(5-phospho-D-ribosyl)acetamidine => ADP + 5-amino-1-(5-phospho-D-ribosyl)imidazole + 2 H+ + Phosphate  (cytosol)
   Genes: WP_038131706.1

9. Aspartate carbamoyltransferase, EC 2.1.3.2
   L-Aspartate + Carbamoyl phosphate => N-Carbamoyl-L-aspartate + H+ + Phosphate  (cytosol)
   Genes: WP_038130336.1

10. Dihydroorotase, EC 3.5.2.3
   (S)-Dihydroorotate + H2O <=> N-Carbamoyl-L-aspartate + H+  (cytosol)
   Genes: WP_038130334.1 or WP_038131109.1

11. CTP synthase (glutamine), EC 6.3.4.2
   ATP + L-Glutamine + H2O + UTP => ADP + CTP + L-Glutamate + 2 H+ + Phosphate  (cytosol)
   Genes: WP_038129693.1

12. Dihydoorotic acid dehydrogenase  irreversible, EC 1.3.99.11
   (S)-Dihydroorotate + O2 => Hydrogen peroxide + Orotate  (cytosol)

13. Orotate phosphoribosyltransferase, EC 2.4.2.10
   Orotidine 5'-phosphate + Diphosphate <=> Orotate + 5-Phospho-alpha-D-ribose 1-diphosphate  (cytosol)
   Genes: WP_038130890.1

14. Glutamine phosphoribosyldiphosphate amidotransferase, EC 2.4.2.14
   L-Glutamine + H2O + 5-Phospho-alpha-D-ribose 1-diphosphate => L-Glutamate + Diphosphate + 5-Phospho-beta-D-ribosylamine  (cytosol)
   Genes: WP_038129409.1

15. Phosphoribosylglycinamide synthase, EC 6.3.4.13
   ATP + Glycine + 5-Phospho-beta-D-ribosylamine <=> ADP + N1-(5-Phospho-D-ribosyl)glycinamide + H+ + Phosphate  (cytosol)
   Genes: WP_038129695.1 or WP_038131706.1

16. IMP dehydrogenase, EC 1.1.1.205
   H2O + IMP + NAD+ => H+ + NADH + Xanthosine 5'-phosphate  (cytosol)
   Genes: WP_038128940.1 or WP_038129523.1 or WP_038129847.1

17. GMP synthase, EC 6.3.5.2
   ATP + Ammonium + Xanthosine 5'-phosphate => AMP + GMP + 2 H+ + Diphosphate  (cytosol)
   Genes: WP_038131196.1

18. GMP synthase, EC 6.3.5.2
   ATP + L-Glutamine + H2O + Xanthosine 5'-phosphate => AMP + L-Glutamate + GMP + 2 H+ + Diphosphate  (cytosol)
   Genes: WP_038131196.1 or WP_038131337.1

19. Orotidine-5'-phosphate decarboxylase, EC 4.1.1.23
   H+ + Orotidine 5'-phosphate => CO2 + UMP  (cytosol)
   Genes: WP_038128263.1

20. Phosphoribosylaminoimidazolesuccinocarboxamide synthase, EC 6.3.2.6
   5-amino-1-(5-phospho-D-ribosyl)imidazole-4-carboxylate + L-Aspartate + ATP => (S)-2-[5-Amino-1-(5-phospho-D-ribosyl)imidazole-4-carboxamido]succinate + ADP + H+ + Phosphate  (cytosol)
   Genes: WP_038129817.1